lipoate biosynthesis and incorporation I

Organism: Prunus persica
Source: PpersicaCyc enzyme list, placed on PMN pathways by enzyme name (computationally predicted pathway/genome database)

Reaction steps:
1. an octanoyl-[acp] + a [lipoyl-carrier protein]-L-lysine => a [lipoyl-carrier protein] N6-octanoyl-L-lysine + a soluble [acyl-carrier protein] + H+ (EC 2.3.1.181; RXN0-947)
   enzyme: octanoyl transferase, encoded by Prupe.6G017700, Prupe.5G012900
2. 2 S-adenosyl-L-methionine + a [lipoyl-carrier protein] N6-octanoyl-L-lysine + an [Fe-S] cluster scaffold protein carrying a [4Fe-4S]+2 cluster + 6 H+ + 2 reduced ferredoxin [iron-sulfur] cluster => a [lipoyl-carrier protein]-N6-[(R)-dihydrolipoyl]-L-lysine + 2 5'-deoxyadenosine + 2 L-methionine + an [Fe-S] cluster scaffold protein + 2 S2- + 4 Fe2+ + 2 oxidized ferredoxin [iron-sulfur] cluster (EC 2.8.1.8; RXN0-949)
   enzyme: lipoyl synthase, encoded by Prupe.1G352000, Prupe.3G233600

Genes (4): Prupe.6G017700, Prupe.5G012900, Prupe.1G352000, Prupe.3G233600

Identifier: PWY0-501
Pathway class: Lipoate Biosynthesis and Salvage
Linked pathways: an octanoyl-[acp] -> palmitate biosynthesis II (bacteria and plants); an octanoyl-[acp] -> palmitate biosynthesis II (bacteria and plants)
Evidence in the reference record: experimental

Summary (from the reference record of this pathway):
In Arabidopsis, elements of the pathway for lipoate biosynthesis appear to be present in both chloroplasts and mitochondria [PMID 12062419]. Lipoate synthase is found in both of these organelles [PMID 9808738, 12062419]. There is also evidence that octanoyl-ACP is produced in spinach [PMID 1988450] and pea [PMID 10671542].
